IMP biosynthesis via de novo pathway in Centropus unirufus

Class: Purine metabolism. Proteins placed by automatic annotation (unreviewed entries).

Sub-pathway: 5-amino-1-(5-phospho-D-ribosyl)imidazole from N(2)-formyl-N(1)-(5-phospho-D-ribosyl)glycinamide
Step 2 of 2: phosphoribosylformylglycinamidine cyclo-ligase (EC 6.3.3.1); phosphoribosylamine--glycine ligase (EC 6.3.4.13); phosphoribosylglycinamide formyltransferase 1 (EC 2.1.2.2). Genes: Gart (CENUNI_R11829, A0A7K4ZFT7)
  2-formamido-N(1)-(5-O-phospho-beta-D-ribosyl)acetamidine + ATP = 5-amino-1-(5-phospho-beta-D-ribosyl)imidazole + ADP + phosphate + H(+) [RHEA:23032]
  5-phospho-beta-D-ribosylamine + glycine + ATP = N(1)-(5-phospho-beta-D-ribosyl)glycinamide + ADP + phosphate + H(+) [RHEA:17453]
  N(1)-(5-phospho-beta-D-ribosyl)glycinamide + (6R)-10-formyltetrahydrofolate = N(2)-formyl-N(1)-(5-phospho-beta-D-ribosyl)glycinamide + (6S)-5,6,7,8-tetrahydrofolate + H(+) [RHEA:15053]

Sub-pathway: 5-amino-1-(5-phospho-D-ribosyl)imidazole-4-carboxamide from 5-amino-1-(5-phospho-D-ribosyl)imidazole-4-carboxylate
Step 2 of 2: adenylosuccinate lyase (EC 4.3.2.2). Genes: Adsl (CENUNI_R06707, A0A7K4ZXE7)
  N(6)-(1,2-dicarboxyethyl)-AMP = fumarate + AMP [RHEA:16853]
  (2S)-2-[5-amino-1-(5-phospho-beta-D-ribosyl)imidazole-4-carboxamido]succinate = 5-amino-1-(5-phospho-beta-D-ribosyl)imidazole-4-carboxamide + fumarate [RHEA:23920]

Sub-pathway: IMP from 5-formamido-1-(5-phospho-D-ribosyl)imidazole-4-carboxamide
Step 1 of 1: IMP cyclohydrolase (EC 3.5.4.10); phosphoribosylaminoimidazolecarboxamide formyltransferase (EC 2.1.2.3). Genes: Atic (CENUNI_R07257, A0A7K5A483)
  IMP + H2O = 5-formamido-1-(5-phospho-D-ribosyl)imidazole-4-carboxamide [RHEA:18445]
  (6R)-10-formyltetrahydrofolate + 5-amino-1-(5-phospho-beta-D-ribosyl)imidazole-4-carboxamide = 5-formamido-1-(5-phospho-D-ribosyl)imidazole-4-carboxamide + (6S)-5,6,7,8-tetrahydrofolate [RHEA:22192]
  10-formyldihydrofolate + 5-amino-1-(5-phospho-beta-D-ribosyl)imidazole-4-carboxamide = 5-formamido-1-(5-phospho-D-ribosyl)imidazole-4-carboxamide + 7,8-dihydrofolate [RHEA:59144]

Sub-pathway: N(1)-(5-phospho-D-ribosyl)glycinamide from 5-phospho-alpha-D-ribose 1-diphosphate
Step 1 of 2: amidophosphoribosyltransferase (EC 2.4.2.14). Genes: Ppat (CENUNI_R08440, A0A7K4ZUP7)
  5-phospho-beta-D-ribosylamine + L-glutamate + diphosphate = 5-phospho-alpha-D-ribose 1-diphosphate + L-glutamine + H2O [RHEA:14905]

Not placed at a step:
Other members. Genes: Airc (CENUNI_R13881, A0A7K4ZUZ9)
